MapMan bin: Cell cycle organisation > mitosis and meiosis > chromosome segregation > kinetochore proteins > NDC80 outer kinetochore complex > component SPC25
Species: Oryza sativa ssp. japonica
Database: MapMan bin assignment (PLAZA 5.0)
Identifier: 13.3.2.3.2.3
Parent bin: Cell cycle organisation > mitosis and meiosis > chromosome segregation > kinetochore proteins > NDC80 outer kinetochore complex

Genes assigned to this bin (2):
- LOC4326399 (kinetochore protein SPC25 homolog)
- LOC4337591 (kinetochore protein SPC25 homolog)
